Organism: Cucumis sativus L.
Source: MapMan bin assignment (PLAZA 5.0)

Genes assigned to this bin (1):
- CsaV3_6G008590

MapMan bin: RNA processing > pre-mRNA splicing > U2-type-intron-specific major spliceosome > U5 small nuclear ribonucleoprotein particle (snRNP) > protein factor (PRPF6/PRP1/STA1)
Identifier: 16.2.1.4.5
Parent bin: RNA processing > pre-mRNA splicing > U2-type-intron-specific major spliceosome > U5 small nuclear ribonucleoprotein particle (snRNP)
